Fatty acid synthesis in Thioclava dalianensis DLFJ1 1
Subsystem of EMBL GEMs Thioclava dalianensis DLFJ1 1, a genome-scale metabolic model of Thioclava dalianensis DLFJ1 1. It holds 4 reactions and 2 genes.
The model file names no subsystems; reactions are grouped by the subsystem or pathway that their identifiers have in BiGG, VMH, KEGG or MetaCyc, so a group may be only a fragment of its pathway.

1. Fatty acid biosynthesis (n-C20:0) (FASC200ACP)
   3 H+ + Malonyl-[acyl-carrier protein] + 2 NADPH + Octadecanoyl-ACP (n-C18:0ACP) -> Acyl carrier protein + CO2 + H2O + 2 NADP+ + Eicosanoyl-ACP (n-C20:0)  (cytosol)

2. B-ketoacyl synthetase (octadecanoate) (KAS13), EC 2.3.1.41
   Acetyl-CoA + 23 H+ + 8 Malonyl-CoA + 16 NADPH -> 8 CO2 + 9 CoA + 7 H2O + 16 NADP+ + Octadecanoate (n-C18:0)  (cytosol)
   Genes: WP_038065065.1 and WP_038066824.1

3. B-ketoacyl synthetase (n-C18:1) (KAS17)
   Acetyl-CoA + 22 H+ + 8 Malonyl-CoA + 15 NADPH -> 8 CO2 + 9 CoA + 7 H2O + 15 NADP+ + Octadecenoate (n-C18:1)  (cytosol)
   Genes: WP_038065065.1 and WP_038066824.1

4. B-ketoacyl synthetase (n-C16:1) (KAS7)
   Acetyl-CoA + 19 H+ + 7 Malonyl-CoA + 13 NADPH -> 7 CO2 + 8 CoA + 6 H2O + Hexadecenoate (n-C16:1) + 13 NADP+  (cytosol)
   Genes: WP_038065065.1 and WP_038066824.1